Organism: Spirosoma endophyticum. Proteins placed by automatic annotation (unreviewed entries).

Sub-pathway: L-alanine and anthranilate from L-kynurenine
Step 1 of 1: kynureninase (EC 3.7.1.3). Genes: kynU (SAMN05216167_102779, A0A1I1N538)
  3-hydroxy-L-kynurenine + H2O = 3-hydroxyanthranilate + L-alanine + H(+) [RHEA:25143]
  L-kynurenine + H2O = anthranilate + L-alanine + H(+) [RHEA:16813]

Pathway: L-kynurenine degradation (amino-acid degradation) in Spirosoma endophyticum.
